Pyrimidine salvage in Vogesella XCS3

Genome GCF_020616155.1 (Betaproteobacteria); 8 of 11 orthologous groups present.

- Cdd, Cytidine deaminase (COG0295; EC 3.5.4.5): LCH97_RS03245 (WP_227303365.1, 134 aa)
  (1) cytidine + H2O + H(+) = uridine + NH4(+). (2) 2'-deoxycytidine + H2O + H(+) = 2'-deoxyuridine + NH4(+)
- SsnA, Cytosine deaminase (COG0402; EC 3.5.4.1): LCH97_RS08515 (WP_227305088.1, 439 aa)
  cytosine + H2O + H(+) = uracil + NH4(+)
- Upp, Uracil phosphoribosyltransferase (COG0035; EC 2.4.2.9): LCH97_RS00365 (WP_017509997.1, 210 aa)
  UMP + diphosphate = 5-phospho-alpha-D-ribose 1-diphosphate + uracil
- Udk, Uridine kinase (COG0572; EC 2.7.1.48): LCH97_RS09495 (WP_017508217.1, 207 aa)
  (1) uridine + ATP = UMP + ADP + H(+). (2) cytidine + ATP = CMP + ADP + H(+)
- NrdB, Ribonucleotide reductase beta subunit (COG0208; EC 1.17.4.1): LCH97_RS03600 (WP_227303444.1, 356 aa)
  a 2'-deoxyribonucleoside 5'-diphosphate + [thioredoxin]-disulfide + H2O = a ribonucleoside 5'-diphosphate + [thioredoxin]-dithiol
- NrdA, Ribonucleotide reductase alpha subunit (COG0209; EC 1.17.4.1): LCH97_RS03610 (WP_227303446.1, 955 aa), LCH97_RS07530 (WP_227304652.1, 950 aa)
  a 2'-deoxyribonucleoside 5'-diphosphate + [thioredoxin]-disulfide + H2O = a ribonucleoside 5'-diphosphate + [thioredoxin]-dithiol
- Tdk, Thymidine kinase (COG1435; EC 2.7.1.21): LCH97_RS05675 (WP_227303961.1, 191 aa)
  thymidine + ATP = dTMP + ADP + H(+)
- Udp, Uridine phosphorylase (COG2820; EC 2.4.2.3): LCH97_RS05630 (WP_227303950.1, 257 aa)
  uridine + phosphate = alpha-D-ribose 1-phosphate + uracil
Not found in this genome: PyrR (COG2065), DeoA (COG0213), URH1 (COG1957)
